Organism: Rattus norvegicus (translated from human by orthology)

Regulation collected from pathway and interaction resources:
Elf3 (ETS-related transcription factor Elf-3) induces transcription of [this gene product] [TRRUST, DoRothEA confidence D; PMID 9889002]
Fos (Protein c-Fos) induces transcription of [this gene product] [PAZAR, RegNetwork, TRED, TRRUST, DoRothEA confidence A; PMID 9889002]
Jun (Transcription factor Jun) induces transcription of [this gene product] [RegNetwork, TRED, TRRUST, DoRothEA confidence A; PMID 9889002]

Target: A6KMQ6
Identifier: A6KMQ6